# Protein modification > targeting peptide maturation > plastid

Organism: Digitaria exilis
Source: MapMan bin assignment (PLAZA 5.0)

Protein modification > targeting peptide maturation > plastid > plastidial protease (EGY) (4):
Dexi5A01G0007100, Dexi9B01G0005450, Dexi5B01G0007530, Dexi9A01G0005720

Protein modification > targeting peptide maturation > plastid > plastidial inner envelope protease (AraSP) (1):
- Dexi9A01G0017370

Protein modification > targeting peptide maturation > plastid > carboxy-terminal processing peptidase (CtpA) (2):
Dexi5A01G0022460 Dexi5B01G0022690

Protein modification > targeting peptide maturation > plastid > plastidic signal peptidase (PLSP/TPP) (8):
Dexi1B01G0011040, Dexi2B01G0018140, Dexi9A01G0007490, Dexi9B01G0007150, Dexi7A01G0024270, Dexi2A01G0019350, Dexi7B01G0024790, Dexi1A01G0011640

Protein modification > targeting peptide maturation > plastid > stromal processing peptidase (SPP) (2):
- Dexi4B01G0017680
- Dexi4A01G0018100

Identifier: 18.11.3
Parent bin: Protein modification > targeting peptide maturation
Child terms with annotated genes: Protein modification > targeting peptide maturation > plastid > plastidial protease (EGY) (4); Protein modification > targeting peptide maturation > plastid > plastidial inner envelope protease (AraSP) (1); Protein modification > targeting peptide maturation > plastid > carboxy-terminal processing peptidase (CtpA) (2); Protein modification > targeting peptide maturation > plastid > plastidic signal peptidase (PLSP/TPP) (8); Protein modification > targeting peptide maturation > plastid > stromal processing peptidase (SPP) (2)
